Nucleotide metabolism

Organism: Oryza glaberrima
Source: Plant Reactome R-OGL-5655149; GO: nucleotide metabolic process (GO:0009117)

Inferred computationally, by protein orthology, from the curated rice pathway; names of forms and residue numbers follow that pathway's proteins.

Parent pathway: Metabolism and regulation
Contains the pathways:
- PRPP biosynthesis I
- Ureide biosynthesis

Participating genes (sub-pathways included) (14): LOC127755897, LOC127758200, LOC127762397, LOC127763230, LOC127763296, LOC127763718, LOC127765581, LOC127766226, LOC127767373, LOC127777539, ORGLA02G0256300, ORGLA03G0390100, ORGLA11G0121300, ORGLA11G0121400